L-valine degradation in Vigna radiata var. radiata

Class: Amino-acid degradation. Proteins placed by automatic annotation (unreviewed entries).

Member: 3-hydroxyisobutyrate dehydrogenase (EC 1.1.1.31). Genes: LOC106775809 (A0A1S3VJV4)
  3-hydroxy-2-methylpropanoate + NAD(+) = 2-methyl-3-oxopropanoate + NADH + H(+) [RHEA:17681]
